Staphylococcus equorum KS1039

Carbohydrate-active enzymes of this genome, by CAZy family (locus or protein name [GenBank protein]).
Taxonomy ID: 246432
Lineage: cellular organisms; Bacteria; Bacillati; Bacillota; Bacilli; Caryophanales; Staphylococcaceae; Staphylococcus
Glycoside Hydrolases (GH) in 19 proteins; GlycosylTransferases (GT) in 32 proteins; Carbohydrate Esterases (CE) in 1 proteins; Carbohydrate-Binding Modules (CBM) in 4 proteins

GH1 (2): SE1039_01550 [ALM55938.1]; SE1039_25640 [ALM58347.1]
GH2 (2): SE1039_21530 [ALM57936.1]; SE1039_25230 [ALM58306.1]
GH3 (2): SE1039_11210 [ALM56904.1]; SE1039_21520 [ALM57935.1]
GH13 (2): SE1039_13400 [ALM57123.1]; SE1039_02300 [ALM56013.1]
GH25 (1): SE1039_01440 [ALM55927.1]
GH32 (1): SE1039_17370 [ALM57520.1]
GH73 (3): SE1039_19720 [ALM57755.1]; SE1039_08090 [ALM56592.1]; SE1039_15940 [ALM57377.1]
GH120 (1): SE1039_00100 [ALM55793.1]
GH170 (1): SE1039_19800 [ALM57763.1]
GHnc (4): SE1039_17860 [ALM57569.1]; SE1039_24750 [ALM58258.1]; SE1039_20950 [ALM57878.1]; SE1039_24770 [ALM58260.1]
GT1 (1): SE1039_26630 [ALM58446.1]
GT2 (11): SE1039_24940 [ALM58277.1]; SE1039_21940 [ALM57977.1]; SE1039_09170 (fragment) [ALM56700.1]; SE1039_16130 [ALM57396.1]; SE1039_03060 [ALM56089.1]; SE1039_03110 [ALM56094.1]; SE1039_05310 [ALM56314.1]; SE1039_04690 [ALM56252.1]; SE1039_25800 [ALM58363.1]; SE1039_03050 [ALM56088.1]; SE1039_23520 [ALM58135.1]
GT4 (8): SE1039_26330 [ALM58416.1]; SE1039_13000 [ALM57083.1]; SE1039_26520 [ALM58435.1]; SE1039_25330 [ALM58316.1]; SE1039_03240 [ALM56107.1]; SE1039_20340 [ALM57817.1]; SE1039_26320 [ALM58415.1]; SE1039_26270 [ALM58410.1]
GT8 (2): SE1039_03250 [ALM56108.1]; SE1039_25320 [ALM58315.1]
GT26 (1): SE1039_04650 [ALM56248.1]
GT28 (2): SE1039_12670 [ALM57050.1]; SE1039_07720 [ALM56555.1]
GT51 (3): SE1039_16640 [ALM57447.1]; SE1039_12920 [ALM57075.1]; SE1039_15530 [ALM57336.1]
GT119 (3): SE1039_17750 [ALM57558.1]; SE1039_08700 [ALM56653.1]; SE1039_01000 [ALM55883.1]
GTnc (1): SE1039_00110 [ALM55794.1]
CE9 (1): SE1039_05280 [ALM56311.1]
CBM50 (1): SE1039_13200 [ALM57103.1]
CBM50+CBM50 (1): SE1039_05820 [ALM56365.1]
CBM50+CBM50+CBM50 (2): SE1039_02200 [ALM56003.1]; SE1039_01490 [ALM55932.1]